Subunit: CARS2
Organism: Homo sapiens

Predicted complexes listed under this subunit:
1. TRMT61B, CARS2 [hu.MAP2, hu.MAP3]